Lipoprotein biosynthesis (signal peptide cleavage) in Paragemmobacter kunshanensis

Class: Protein modification. Proteins placed by automatic annotation (unreviewed entries).

Other members. Genes: lspA (G5V65_01385, A0A6M1TUC4), lspA (G5V65_18680, A0A6M1U2I0)
